L-leucine biosynthesis in Alysiella crassa

Class: Amino-acid biosynthesis. Proteins placed by automatic annotation (unreviewed entries).

Sub-pathway: L-leucine from 3-methyl-2-oxobutanoate
Step 1 of 4: 2-isopropylmalate synthase (EC 2.3.3.13). Genes: leuA (NCTC10283_02030, A0A376BUE0)
  3-methyl-2-oxobutanoate + acetyl-CoA + H2O = (2S)-2-isopropylmalate + CoA + H(+) [RHEA:21524]
Step 2 of 4: 3-isopropylmalate dehydratase (EC 4.2.1.33). Genes: leuD1 (NCTC10283_01242, A0A376BN65), leuC (NCTC10283_01237, A0A376BN69)
  (2R,3S)-3-isopropylmalate = (2S)-2-isopropylmalate [RHEA:32287]
Step 3 of 4: 3-isopropylmalate dehydrogenase (EC 1.1.1.85). Genes: leuB (NCTC10283_01231, A0A376BNA1)
  (2R,3S)-3-isopropylmalate + NAD(+) = 4-methyl-2-oxopentanoate + CO2 + NADH [RHEA:32271]
Step 4 of 4: branched-chain-amino-acid transaminase (EC 2.6.1.42). Genes: ilvE (NCTC10283_01942, A0A376BUA7)
  L-valine + 2-oxoglutarate = 3-methyl-2-oxobutanoate + L-glutamate [RHEA:24813]
  L-isoleucine + 2-oxoglutarate = (S)-3-methyl-2-oxopentanoate + L-glutamate [RHEA:24801]
  L-leucine + 2-oxoglutarate = 4-methyl-2-oxopentanoate + L-glutamate [RHEA:18321]
